Regulon: OGLUM07G26700 targets (part 2 of 2)
Species: Oryza glumaepatula
Database: PlantRegMap
Method: promoter scan with the factor's binding motif, no further support

Genes with the motif in their promoter, continued:
OGLUM04G28370, OGLUM05G22530, OGLUM12G05000, OGLUM06G12950, OGLUM04G15150, OGLUM01G13280, OGLUM06G22270, OGLUM08G15490, OGLUM03G02180, OGLUM06G08620, OGLUM02G01600, OGLUM02G04890, OGLUM03G32480, OGLUM02G12270, OGLUM11G04240, OGLUM06G25530, OGLUM11G10270, OGLUM04G08720, OGLUM03G41250, OGLUM05G05310, OGLUM07G07220, OGLUM12G17620, OGLUM05G20650, OGLUM08G11820, OGLUM01G44640,
OGLUM10G15370, OGLUM05G09570, OGLUM07G04860, OGLUM09G11540, OGLUM06G26010, OGLUM05G01830, OGLUM12G21980, OGLUM03G37460, OGLUM02G04360, OGLUM11G20400, OGLUM05G19580, OGLUM12G19990, OGLUM03G40750, OGLUM12G14400, OGLUM11G04690, OGLUM07G01590, OGLUM06G05130, OGLUM06G06110, OGLUM02G20490, OGLUM01G38570, OGLUM11G00240, EPlOGLuG00000000468, OGLUM11G04920, OGLUM03G01550, OGLUM02G24340,
OGLUM09G05540, OGLUM10G19160, OGLUM05G13700, OGLUM01G03360, OGLUM09G06520, OGLUM08G00320, OGLUM06G00250, OGLUM02G04410, OGLUM04G29850, OGLUM12G12590, OGLUM02G15840, OGLUM09G14590, OGLUM01G30120, OGLUM07G16870, OGLUM02G26840, OGLUM01G10690, OGLUM06G15360, OGLUM07G16470, OGLUM09G07720, OGLUM03G20300, OGLUM03G13810, OGLUM12G21420, OGLUM09G17310, OGLUM01G35190, OGLUM09G05760,
OGLUM02G18310, OGLUM01G41720, OGLUM04G13400, OGLUM01G49300, OGLUM11G11280, OGLUM02G29260, OGLUM06G00470, OGLUM05G14310, OGLUM01G11680, EPlOGLuG00000001205, OGLUM09G20620, OGLUM05G22340, OGLUM09G11940, OGLUM02G02370, OGLUM07G01030, OGLUM08G06580, EPlOGLuG00000001200, OGLUM02G03490, OGLUM01G17410, OGLUM01G19220, EPlOGLuG00000003339, OGLUM02G06800, OGLUM04G14230, OGLUM07G26520, OGLUM10G08860,
OGLUM12G18780, OGLUM02G23540, OGLUM12G21920, EPlOGLuG00000001277, OGLUM07G20280, OGLUM08G14130, OGLUM11G13210, OGLUM07G13080, OGLUM01G39700, OGLUM11G02840, OGLUM11G12520, OGLUM03G03960, OGLUM11G05380, OGLUM10G11510, OGLUM03G38080, OGLUM11G02620, OGLUM09G07320, OGLUM05G11580, OGLUM09G20470, OGLUM01G17980, OGLUM01G13670, OGLUM02G04170, OGLUM03G00510, OGLUM10G16900, OGLUM12G05100,
OGLUM05G02270, OGLUM10G14960, OGLUM08G02290, OGLUM09G14400, OGLUM05G02880, OGLUM04G24620, OGLUM08G08120, OGLUM06G21020, OGLUM03G20410, OGLUM11G04700, OGLUM03G28310, OGLUM11G20810, OGLUM05G22400, OGLUM08G00880, OGLUM08G11620, OGLUM02G01150, OGLUM06G21980, OGLUM04G13270, OGLUM02G22530, OGLUM12G19660, OGLUM04G15810, OGLUM09G13580, OGLUM12G18320, OGLUM07G08100, OGLUM01G02720,
OGLUM01G07610, OGLUM06G28770, EPlOGLuG00000000544, EPlOGLuG00000000747, EPlOGLuG00000002646, EPlOGLuG00000002450, OGLUM07G03630, OGLUM07G02520, OGLUM08G03150, OGLUM09G01950, OGLUM06G05150, OGLUM03G04560, OGLUM05G23690, OGLUM08G22690, OGLUM12G19780, OGLUM10G04230, OGLUM06G25410, OGLUM06G10050, OGLUM06G19670, OGLUM01G13940, OGLUM12G03710, OGLUM06G06580, OGLUM04G30580, OGLUM03G41770, EPlOGLuG00000001448,
OGLUM04G20230, OGLUM06G28360, OGLUM02G12690, OGLUM02G15850, OGLUM10G18720, OGLUM06G26930, OGLUM09G16310, OGLUM01G02690, OGLUM10G08030, OGLUM10G07330, OGLUM05G02870, OGLUM04G01630, OGLUM03G10460, OGLUM08G00580, OGLUM01G05660, OGLUM04G22670, OGLUM08G16090, OGLUM06G06150, OGLUM03G41060, OGLUM02G22240, OGLUM07G26690, OGLUM09G14970, EPlOGLuG00000002162, OGLUM10G07480, OGLUM11G00010,
OGLUM10G14460, OGLUM02G31720, OGLUM06G01440, OGLUM11G04880, OGLUM01G21220, OGLUM08G16720, OGLUM08G03180, OGLUM11G19010, OGLUM01G03030, OGLUM01G37200, OGLUM08G01760, OGLUM03G10220, OGLUM10G09240, OGLUM10G09150, OGLUM01G24020, OGLUM11G06460, OGLUM05G10520, OGLUM09G01120, OGLUM01G11010, OGLUM06G00810, OGLUM11G04980, OGLUM05G25330, OGLUM08G23110, OGLUM10G00480, OGLUM02G33440,
OGLUM01G34250, OGLUM02G00890, OGLUM03G07710, OGLUM01G24060, OGLUM05G16720, OGLUM04G05970, OGLUM01G33590, OGLUM02G21520, OGLUM09G08560, EPlOGLuG00000001076, OGLUM03G10770, OGLUM07G07970, OGLUM01G22220, OGLUM12G19920, OGLUM03G06440, EPlOGLuG00000001245, OGLUM07G00290, OGLUM05G16550, OGLUM11G08430, OGLUM04G17210, OGLUM09G08920, OGLUM01G13020, OGLUM01G28550, OGLUM01G13800, OGLUM06G06220,
EPlOGLuG00000000860, OGLUM02G06630, OGLUM10G07340, OGLUM12G05440, OGLUM12G05820, OGLUM02G22410, OGLUM01G41830, OGLUM05G16860, OGLUM01G44500, OGLUM01G04870, OGLUM05G09490, OGLUM10G12240, OGLUM03G08220, OGLUM11G15910, OGLUM11G22400, OGLUM11G01280, OGLUM07G11910, OGLUM10G17790, OGLUM07G13550, OGLUM01G46930, OGLUM09G08640, OGLUM03G28010, OGLUM08G14400, OGLUM08G10280, OGLUM10G00150,
OGLUM02G06150, OGLUM04G01950, OGLUM01G09740, OGLUM10G02450, OGLUM02G01880, OGLUM06G13550, EPlOGLuG00000001247, OGLUM02G01280, OGLUM12G02040, OGLUM03G27290, OGLUM11G19770, OGLUM10G01470, OGLUM11G18160, EPlOGLuG00000002733, OGLUM10G08580, OGLUM03G26590, OGLUM03G12200, OGLUM10G06050, OGLUM11G22890, EPlOGLuG00000001279, OGLUM03G35910, OGLUM04G25730, OGLUM11G13960, OGLUM07G18300, OGLUM01G02620,
OGLUM04G13690, OGLUM10G04670, OGLUM04G19580, OGLUM09G16540, OGLUM01G09200, OGLUM03G34150, OGLUM06G12300, OGLUM06G06520, OGLUM04G09270, OGLUM09G15750, OGLUM06G29450, OGLUM01G05400, OGLUM05G04430, OGLUM01G45680, OGLUM11G19130, OGLUM04G10960, OGLUM03G19940, OGLUM03G18860, OGLUM04G21010, OGLUM08G04740, OGLUM04G21430, OGLUM01G03940, OGLUM12G00210, OGLUM08G14450, OGLUM03G24460,
OGLUM06G22950, OGLUM04G30720, OGLUM04G17830, OGLUM06G03910, OGLUM04G05320, OGLUM03G04170, OGLUM09G20510, OGLUM05G06090, OGLUM06G25490, OGLUM04G16000, OGLUM05G18110, OGLUM07G17090, OGLUM06G05760, OGLUM11G02610, OGLUM07G23230, OGLUM11G19400, EPlOGLuG00000000942, OGLUM06G27980, OGLUM02G27610, OGLUM11G21250, OGLUM12G09790, OGLUM03G00020, OGLUM10G11050, OGLUM02G01860, OGLUM01G10950,
OGLUM10G10940, OGLUM03G18650, OGLUM07G01630, OGLUM08G01990, OGLUM03G18560, OGLUM03G39760, OGLUM05G05190, OGLUM03G17990, OGLUM05G04330, OGLUM11G07830, OGLUM03G18710, OGLUM02G38800, OGLUM11G14960, OGLUM09G05990, OGLUM11G19970, OGLUM02G34820, OGLUM06G19380, OGLUM12G06270, OGLUM12G00820, OGLUM12G11180, OGLUM02G34970, OGLUM01G09370, OGLUM01G46710, OGLUM07G08180, OGLUM03G26020,
OGLUM05G24070, OGLUM02G07100, OGLUM04G10620, OGLUM02G13710, OGLUM03G21710, OGLUM02G00350, OGLUM01G49210, OGLUM11G09190, OGLUM05G06880, OGLUM03G24480, OGLUM07G04270, OGLUM10G09200, EPlOGLuG00000002866, OGLUM06G09220, OGLUM12G19560, OGLUM06G29270, OGLUM09G00320, OGLUM06G06390, OGLUM04G10910, OGLUM07G09980, OGLUM11G06720, OGLUM03G02320, OGLUM02G21160, OGLUM03G09460, OGLUM03G04610,
OGLUM03G24110, OGLUM05G12220, OGLUM09G13700, OGLUM12G20410, OGLUM02G10010, OGLUM01G45340, OGLUM04G08510, OGLUM02G38200, OGLUM03G04590, OGLUM04G01870, EPlOGLuG00000002467, OGLUM02G03420, EPlOGLuG00000003375, OGLUM08G19800, OGLUM12G15830, OGLUM02G39470, OGLUM05G29710, OGLUM08G15630, OGLUM09G08370, OGLUM06G02880, OGLUM06G26550, OGLUM03G03620, OGLUM09G12520, OGLUM08G01580, OGLUM02G29150,
OGLUM03G25090, OGLUM12G19330, OGLUM02G20030, OGLUM06G07460, OGLUM11G20070, OGLUM04G00370, OGLUM11G11260, OGLUM06G18060, OGLUM04G02900, OGLUM09G14940, OGLUM12G11450, OGLUM07G05600, EPlOGLuG00000003085, OGLUM12G07440, OGLUM11G15940, OGLUM11G20050, OGLUM07G17960, OGLUM04G30740, OGLUM04G30210, OGLUM09G17390, OGLUM01G34130, OGLUM10G16040, OGLUM03G15480, OGLUM05G24000, OGLUM04G00700,
OGLUM04G24640, OGLUM07G12670, OGLUM01G17730, OGLUM04G05200, OGLUM10G11130, OGLUM01G16740, OGLUM05G16900, OGLUM11G05430, OGLUM11G22080, OGLUM07G02710, OGLUM02G32310, OGLUM06G01840, OGLUM06G28840, OGLUM05G29160, OGLUM05G21730, OGLUM07G11030, OGLUM04G29010, OGLUM03G31640, OGLUM05G06690, OGLUM07G18060, OGLUM07G14620, EPlOGLuG00000002184, OGLUM03G30080, OGLUM01G22790, OGLUM04G01040,
OGLUM01G41870, OGLUM04G11960, OGLUM10G03880, OGLUM04G10170, OGLUM09G00790, OGLUM08G22180, OGLUM07G12470, OGLUM03G00260, EPlOGLuG00000001115, OGLUM10G00200, OGLUM11G06170, OGLUM01G46210, OGLUM08G06490, OGLUM01G45800, OGLUM09G09920, OGLUM05G02410, OGLUM01G48440, OGLUM07G15430, OGLUM04G08290, OGLUM01G13680, EPlOGLuG00000000841, OGLUM11G18000, OGLUM09G20810, OGLUM04G02150, OGLUM08G20720,
OGLUM11G17030, OGLUM10G13790, OGLUM01G32280, OGLUM06G06440, OGLUM08G12170, OGLUM02G27680, OGLUM06G06650, OGLUM02G16070, OGLUM01G07450, OGLUM05G14030, OGLUM07G22780, OGLUM02G05950, OGLUM11G13430, OGLUM07G13480, EPlOGLuG00000003276, OGLUM02G31850, OGLUM01G21210, OGLUM11G13800, OGLUM06G02990, OGLUM06G24730, OGLUM12G21860, OGLUM02G28110, EPlOGLuG00000002294, OGLUM10G15910, OGLUM03G00680,
OGLUM10G00230, OGLUM05G26910, OGLUM04G22660, OGLUM10G04820, OGLUM03G32790, OGLUM07G21270, OGLUM04G07120, OGLUM01G07590, OGLUM04G12980, OGLUM02G05050, OGLUM02G10140, OGLUM06G12100, OGLUM02G11880, OGLUM06G22590, OGLUM08G18880, OGLUM04G09870, OGLUM01G05620, OGLUM01G48690, OGLUM04G02600, OGLUM11G04870, OGLUM09G11590, OGLUM01G03740, OGLUM08G02980, OGLUM08G18980, OGLUM08G17640,
OGLUM01G43800, OGLUM08G15980, OGLUM09G18240, OGLUM08G22450, OGLUM06G19410, OGLUM01G25210, OGLUM04G06170, OGLUM03G06570, OGLUM02G12190, OGLUM03G20920, OGLUM12G18850, OGLUM07G20270, OGLUM03G27120, OGLUM02G01770, OGLUM12G17200, OGLUM06G24540, OGLUM04G30730, EPlOGLuG00000002754, OGLUM03G20840, OGLUM02G24950, OGLUM05G07380, OGLUM01G39130, OGLUM03G03340, EPlOGLuG00000002980, OGLUM03G27410,
OGLUM07G23000, OGLUM08G03030, OGLUM05G03650, OGLUM01G46860, OGLUM03G40060, OGLUM05G08970, EPlOGLuG00000003371, OGLUM12G13320, OGLUM07G26590, OGLUM02G08620, OGLUM07G14630, OGLUM12G16040, OGLUM05G07100, OGLUM12G19710, OGLUM05G05300, OGLUM11G04060, OGLUM07G19330, OGLUM10G00510, OGLUM01G46230, OGLUM04G30010, OGLUM06G27050, OGLUM05G19780, OGLUM04G18850, OGLUM03G38640, OGLUM01G11100,
OGLUM11G19790, OGLUM07G27420, OGLUM06G25600, OGLUM01G09060, OGLUM02G38900, OGLUM07G01550, OGLUM05G23990, OGLUM02G34720, OGLUM11G18560, OGLUM05G20730, OGLUM11G17920, OGLUM04G03910, OGLUM03G35390, OGLUM09G20460, OGLUM10G09910, OGLUM06G01970, OGLUM05G07510, OGLUM03G05320, OGLUM12G03540, OGLUM06G12190, OGLUM11G20280, OGLUM01G13160, OGLUM07G16420, OGLUM04G01250, OGLUM07G24000,
OGLUM07G26850, EPlOGLuG00000000765, OGLUM06G20280, OGLUM03G22420, OGLUM07G18190, OGLUM02G18480, OGLUM04G20000, OGLUM01G31310, OGLUM12G14340, OGLUM02G20480, OGLUM02G09940, OGLUM03G13520, OGLUM07G26790, OGLUM08G16970, OGLUM07G23510, OGLUM04G26290, EPlOGLuG00000000173, OGLUM03G03780, OGLUM11G21670, OGLUM07G05610, OGLUM11G07420, OGLUM12G06930, OGLUM01G02860, OGLUM02G06990, OGLUM10G07890,
OGLUM10G14470, OGLUM12G15410, OGLUM10G01940, OGLUM08G04620, OGLUM08G09850, OGLUM03G40170, OGLUM06G11300, OGLUM11G07200, OGLUM07G03390, OGLUM04G19760, OGLUM04G06530, OGLUM08G09140, OGLUM11G05120, OGLUM04G00600, OGLUM10G18360, OGLUM01G13230, OGLUM03G24310, OGLUM06G19520, OGLUM04G05080, OGLUM02G22230, OGLUM09G08900, OGLUM11G02050, OGLUM07G05490, OGLUM11G22130, OGLUM02G10410,
OGLUM10G14480, OGLUM06G27100, OGLUM08G22720, OGLUM11G07360, OGLUM08G04720, OGLUM07G10350, OGLUM05G15000, OGLUM11G22910, OGLUM02G36060, OGLUM02G23050, OGLUM05G06430, OGLUM03G15660, OGLUM12G18050, OGLUM08G18310, OGLUM06G28870, EPlOGLuG00000000030, OGLUM04G09780, OGLUM01G48990, OGLUM04G16510, OGLUM07G21700, OGLUM09G19840, OGLUM03G00300, OGLUM01G49020, OGLUM03G01100, OGLUM04G22250,
OGLUM11G16120, OGLUM03G29320, OGLUM05G02320, OGLUM07G23190, OGLUM11G20870, OGLUM08G11990, OGLUM03G34720, OGLUM02G00220, OGLUM01G02850, OGLUM05G29510, OGLUM03G17470, OGLUM11G15070, OGLUM05G28630, OGLUM06G19360, OGLUM11G09880, OGLUM04G05730, OGLUM01G23360, OGLUM12G04540, OGLUM03G28650, OGLUM02G10340, OGLUM01G39220, OGLUM01G42780, OGLUM08G06180, OGLUM11G07030, OGLUM12G09080,
OGLUM05G28480, OGLUM01G14120, OGLUM03G23420, OGLUM02G13660, OGLUM10G00520, EPlOGLuG00000001290, OGLUM10G02110, EPlOGLuG00000000996, OGLUM06G12920, OGLUM11G17660, OGLUM12G04230, OGLUM06G02600, OGLUM01G00330, OGLUM09G00600, OGLUM03G01120, OGLUM05G10740, OGLUM08G25120, OGLUM11G03430, OGLUM04G13360, OGLUM02G22320, EPlOGLuG00000001047, OGLUM08G24080, EPlOGLuG00000003507, OGLUM06G08360, OGLUM02G06400,
OGLUM03G37690, OGLUM06G01890, OGLUM01G20260, OGLUM05G13140, EPlOGLuG00000001936, OGLUM02G06770, OGLUM08G06150, OGLUM10G00080, OGLUM06G09620, OGLUM02G36790, OGLUM12G18600, OGLUM05G25860, OGLUM03G26700, OGLUM02G02880, OGLUM07G00350, OGLUM07G15270, OGLUM05G29340, OGLUM04G00450, OGLUM11G04000, OGLUM01G01780, OGLUM11G03310, OGLUM05G03390, OGLUM02G26720, OGLUM07G01640, OGLUM01G21910,
OGLUM01G40370, EPlOGLuG00000003135, OGLUM06G16460, OGLUM07G10340, OGLUM11G00690, OGLUM01G04660, OGLUM04G09040, OGLUM11G13860, OGLUM07G07160, OGLUM04G12740, OGLUM12G07500, OGLUM02G25550, OGLUM08G19120, OGLUM01G40470, OGLUM03G11530, OGLUM07G02060, OGLUM10G13640, OGLUM05G10240, OGLUM11G09110, OGLUM11G17760, OGLUM02G12470, OGLUM01G09420, OGLUM11G01770, OGLUM05G01420, OGLUM12G18230,
OGLUM06G16830, OGLUM07G02610, OGLUM10G02830, OGLUM11G20330, OGLUM06G28070, OGLUM12G03720, OGLUM08G00300, OGLUM01G05160, OGLUM02G19850, OGLUM11G08400, OGLUM08G12610, OGLUM01G46170, OGLUM03G10940, OGLUM07G11210, OGLUM11G06120, OGLUM01G32310, OGLUM01G14200, OGLUM05G18700, OGLUM09G13330, OGLUM04G26110, OGLUM12G04700, OGLUM03G15830, OGLUM11G12140, OGLUM12G01290, OGLUM09G14770,
OGLUM04G23100, OGLUM08G07620, OGLUM05G16840, OGLUM06G28050, OGLUM04G04080, OGLUM10G08930, OGLUM10G18110, OGLUM08G24740, OGLUM06G14010, OGLUM08G15330, OGLUM09G18850, OGLUM11G17550, OGLUM04G03440, OGLUM08G23160, OGLUM12G12570, OGLUM01G22960, OGLUM01G31090, OGLUM01G14420, OGLUM08G15320, OGLUM02G23360, OGLUM04G03200, OGLUM02G03470, OGLUM08G07130, OGLUM09G13120, OGLUM12G19000,
OGLUM03G36310, OGLUM11G20680, OGLUM01G06220, OGLUM01G08740, OGLUM08G10970, OGLUM03G19870, OGLUM11G17530, EPlOGLuG00000002739, OGLUM07G22740, OGLUM12G04900, OGLUM05G05340, OGLUM07G21330, OGLUM03G08710, OGLUM08G05220, OGLUM06G21280, OGLUM02G23390, OGLUM06G11850, OGLUM10G18800, OGLUM07G17370, OGLUM01G18740, OGLUM08G12970, OGLUM03G10930, OGLUM05G19070, OGLUM05G01640, OGLUM01G40960,
OGLUM06G10700, OGLUM07G12500, OGLUM08G20200, OGLUM03G26710, OGLUM06G09290, OGLUM12G07450, OGLUM09G20130, OGLUM01G16170, OGLUM07G16880, OGLUM01G25330, OGLUM03G35770, OGLUM03G30570, OGLUM07G15610, OGLUM12G09580, OGLUM09G19100, OGLUM11G18110, OGLUM07G11400, OGLUM02G37850, OGLUM02G37480, OGLUM03G18590, OGLUM06G10600, OGLUM05G14560, OGLUM12G08550, OGLUM03G40280, OGLUM01G04040,
OGLUM05G08250, OGLUM11G05230, OGLUM08G09610, OGLUM12G01810, OGLUM06G27640, OGLUM12G15040, OGLUM09G09540, OGLUM09G09820, OGLUM02G15530, OGLUM07G00150, OGLUM01G26650, OGLUM05G13380, OGLUM08G04900, OGLUM04G12660, OGLUM02G02260, OGLUM11G02460, OGLUM12G22090, OGLUM01G13530, EPlOGLuG00000003195, OGLUM06G25640, OGLUM12G19970, OGLUM09G10720, OGLUM04G20470, OGLUM12G06020, OGLUM03G26310,
OGLUM02G02090, OGLUM01G42170, OGLUM06G05920, OGLUM03G10470, OGLUM03G32820, OGLUM01G08210, OGLUM02G27210, OGLUM09G07260, OGLUM05G09400, OGLUM07G00780, EPlOGLuG00000001163, OGLUM02G30090, OGLUM12G05030, OGLUM05G07460, OGLUM01G32780, OGLUM08G23960, OGLUM01G23270, OGLUM11G10080, OGLUM11G01440, OGLUM01G45300, OGLUM07G05410, OGLUM06G17520, OGLUM07G25480, OGLUM06G00350, OGLUM10G11480,
OGLUM06G10160, OGLUM08G04810, OGLUM07G00540, OGLUM02G02010, OGLUM07G17100, OGLUM01G27640, OGLUM11G00120, OGLUM03G19630, OGLUM06G01800, OGLUM09G07730, OGLUM08G00850, OGLUM11G03600, OGLUM07G17530, OGLUM02G12700, OGLUM05G20970, OGLUM08G11770, OGLUM07G06940, OGLUM08G15790, OGLUM01G40440, OGLUM06G24740, OGLUM05G01970, OGLUM11G09340, OGLUM02G01760, OGLUM08G06260, OGLUM03G11350,
OGLUM03G09670, OGLUM12G19050, OGLUM07G22760, OGLUM10G07760, OGLUM07G04500, OGLUM08G12700, OGLUM06G23610, OGLUM11G17770, OGLUM07G04980, OGLUM02G23870, OGLUM10G00700, OGLUM01G40220, OGLUM02G26880, OGLUM01G47540, OGLUM10G04240, OGLUM02G07600, OGLUM04G17130, OGLUM05G18170, OGLUM04G18930, OGLUM12G15090, OGLUM03G09390, OGLUM09G11740, OGLUM11G08080, OGLUM05G08020, OGLUM05G03670,
OGLUM12G21550, OGLUM06G00690, OGLUM01G47400, OGLUM05G06790, OGLUM06G18720, OGLUM08G00100, OGLUM05G04580, EPlOGLuG00000001764, OGLUM04G00320, OGLUM01G04630, OGLUM06G01140, OGLUM02G06140, OGLUM02G19260, OGLUM01G07780, OGLUM12G01110, OGLUM10G04330, OGLUM11G13340, OGLUM09G15600, OGLUM02G10450, OGLUM05G09220, OGLUM05G17810, OGLUM02G22930, OGLUM10G18240, OGLUM07G03600, OGLUM02G05960,
OGLUM11G02380, OGLUM11G08120, OGLUM06G09100, OGLUM09G14450, OGLUM01G26490, OGLUM05G06080, OGLUM05G26570, OGLUM06G07360, OGLUM02G04470, OGLUM12G17600, OGLUM05G07640, OGLUM12G02950, OGLUM11G20320, OGLUM09G04690, OGLUM06G22540, OGLUM02G30540, OGLUM05G10280, OGLUM09G19500, OGLUM02G08250, OGLUM06G08020, OGLUM01G18840, OGLUM07G11250, OGLUM06G10060, OGLUM11G04590, OGLUM11G19870,
OGLUM03G00990, OGLUM03G12760, EPlOGLuG00000000936, OGLUM07G08540, OGLUM06G09670, OGLUM02G11970, OGLUM12G05620, OGLUM06G19840, OGLUM04G27680, OGLUM11G20750, OGLUM01G23630, OGLUM02G36920, OGLUM12G09950, OGLUM08G16770, OGLUM09G07980, OGLUM06G16040, OGLUM02G30430, OGLUM02G00300, OGLUM12G00680, OGLUM01G22980, OGLUM11G16940, OGLUM10G12410, OGLUM01G12880, OGLUM07G02540, OGLUM12G21590,
OGLUM01G48800, OGLUM02G26060, OGLUM07G01040, OGLUM01G02660, EPlOGLuG00000002140, OGLUM08G20860, OGLUM04G01170, OGLUM01G13410, OGLUM06G28390, OGLUM07G16280, OGLUM07G10120, OGLUM01G20100, OGLUM02G01780
